# Predicted complex CCDC22-CCDC93-COMMD10-COMMD2 and others
Organism: Homo sapiens
Complex Portal accession: CPX-19915

Components:
1. VPS26C (Vacuolar protein sorting-associated protein 26C, UniProt O14972)
2. CCDC22 (Coiled-coil domain-containing protein 22, UniProt O60826)
3. TGIF1 (Homeobox protein TGIF1, UniProt Q15583)
4. CCDC93 (Coiled-coil domain-containing protein 93, UniProt Q567U6)
5. COMMD7 (COMM domain-containing protein 7, UniProt Q86VX2)
6. COMMD2 (COMM domain-containing protein 2, UniProt Q86X83)
7. DENND10 (DENN domain-containing protein 10, UniProt Q8TCE6)
8. COMMD4 (COMM domain-containing protein 4, UniProt Q9H0A8)
9. COMMD8 (COMM domain-containing protein 8, UniProt Q9NX08)
10. COMMD9 (COMM domain-containing protein 9, UniProt Q9P000)
11. VPS29 (Vacuolar protein sorting-associated protein 29, UniProt Q9UBQ0)
12. COMMD10 (COMM domain-containing protein 10, UniProt Q9Y6G5)

hu.MAP: huMAP3_01290.1
Evidence: machine learning method evidence used in automatic assertion (ECO:0008004)